Organism: Sulfuricurvum kujiense DSM 16994, genome GCF_000183725.1 (Campylobacterota); 3 of 7 orthologous groups of one pathway present.

- SsuD, Pyrimidine monooxygenase RutA (COG2141; EC 1.14.99.46): SULKU_RS05765 (WP_013460004.1, 335 aa)
  (1) uracil + FMNH2 + NADH + O2 = (Z)-3-ureidoacrylate + FMN + NAD(+) + H2O + H(+). (2) thymine + FMNH2 + NADH + O2 = (Z)-2-methylureidoacrylate + FMN + NAD(+) + H2O + H(+)
- RidA, Enamine deaminase RidA (COG0251; EC 3.5.99.10): SULKU_RS03765 (WP_013459605.1, 123 aa)
  (1) 2-iminobutanoate + H2O = 2-oxobutanoate + NH4(+). (2) 2-iminopropanoate + H2O = pyruvate + NH4(+)
- NfnB, Malonic semialdehyde reductase (COG0778; EC 1.1.1.298): SULKU_RS00145 (WP_013458894.1, 207 aa), SULKU_RS00305 (WP_013458927.1, 206 aa), SULKU_RS01930 (WP_013459241.1, 497 aa), SULKU_RS06625 (WP_013460173.1, 408 aa), SULKU_RS08970 (WP_013460645.1, 201 aa)
  3-hydroxypropanoate + NADP(+) = 3-oxopropanoate + NADPH + H(+)
Not found in this genome: PncA (COG1335), YdfG (COG4221), RutF (COG1853), UraA (COG2233)

Pathway or system: Pyrimidine degradation.
